# Solute transport > carrier-mediated transport > APC superfamily > APC family > gamma-aminobutyric acid transporter (GABP)

Organism: Anthoceros agrestis
Source: MapMan bin assignment (PLAZA 5.0)

Genes assigned to this bin (3):
- AagrBONN_evm.TU.Sc2ySwM_344.4663
- AagrBONN_evm.TU.Sc2ySwM_344.4667
- AagrBONN_evm.TU.Sc2ySwM_362.357

Identifier: 24.2.3.5.3
Parent bin: Solute transport > carrier-mediated transport > APC superfamily > APC family
